Chromatin organisation > post-translational histone modification > histone methylation > KDM1-type histone demethylase activities > histone demethylase (KDM1a/b/c)
Physcomitrium patens, MapMan bin assignment (MapMan store resource 542)

Identifier: 12.3.1.3.1
Parent bin: Chromatin organisation > post-translational histone modification > histone methylation > KDM1-type histone demethylase activities

Genes assigned to this bin (2):
- pp3c10_16040v3.1
- pp3c14_17210v3.1
